(R)-pantothenate biosynthesis in Cellulomonas cellasea DSM 20118

Class: Cofactor biosynthesis. Proteins placed by automatic annotation (unreviewed entries).

Sub-pathway: (R)-pantoate from 3-methyl-2-oxobutanoate
Step 1 of 2: 3-methyl-2-oxobutanoate hydroxymethyltransferase (EC 2.1.2.11). Genes: panB (Q760_17395, A0A0A0B7N5)
  (6R)-5,10-methylene-5,6,7,8-tetrahydrofolate + 3-methyl-2-oxobutanoate + H2O = 2-dehydropantoate + (6S)-5,6,7,8-tetrahydrofolate [RHEA:11824]
